Pathway: One carbon pool by folate - Borreliella spielmanii
KEGG pathway bspi00670
Organism: Borreliella spielmanii (Prokaryotes > Bacteria > Spirochaetota > Borreliella)
The steps and any description are KEGG's general ones. This genome's genes are matched to them by orthology.
Class: Metabolism > Metabolism of cofactors and vitamins

[C1-unit interconversion, prokaryotes (module M00140, partly present)]
Step 1: Tetrahydrofolate <=> 5,10-Methylenetetrahydrofolate. 5,10-Methylenetetrahydrofolate + Glycine + H2O <=> Tetrahydrofolate + L-Serine (R00945, EC 2.1.2.1). Catalysed by glycine hydroxymethyltransferase: glyA (QIA25_03600).
Step 2: 5,10-Methylenetetrahydrofolate <=> 5,10-Methenyltetrahydrofolate. 5,10-Methylenetetrahydrofolate + NADP+ <=> 5,10-Methenyltetrahydrofolate + NADPH (R01220, EC 1.5.1.5). Catalysed by methylenetetrahydrofolate dehydrogenase (NADP+) / methenyltetrahydrofolate cyclohydrolase: QIA25_00740.
Step 3: 5,10-Methenyltetrahydrofolate <=> 10-Formyltetrahydrofolate. 5,10-Methenyltetrahydrofolate + H2O <=> 10-Formyltetrahydrofolate + H+ (R01655, EC 3.5.4.9). Catalysed by methylenetetrahydrofolate dehydrogenase (NADP+) / methenyltetrahydrofolate cyclohydrolase: QIA25_00740.
Step 4: 10-Formyltetrahydrofolate <=> Tetrahydrofolate. Reaction R00943. No gene is listed for this step.

[Further reactions]
- 10-Formyltetrahydrofolate => Tetrahydrofolate. L-Methionyl-tRNA + 10-Formyltetrahydrofolate <=> Tetrahydrofolate + N-Formylmethionyl-tRNA (R03940, EC 2.1.2.9). Catalysed by methionyl-tRNA formyltransferase: fmt (QIA25_00925).
